Thiamine diphosphate biosynthesis in Alteromonas australica

Class: Cofactor biosynthesis. Proteins placed by automatic annotation (unreviewed entries).

Sub-pathway: thiamine phosphate from 4-amino-2-methyl-5-diphosphomethylpyrimidine and 4-methyl-5-(2-phosphoethyl)-thiazole
Step 1 of 1: thiamine phosphate synthase (EC 2.5.1.3). Genes: EP13_00535 (A0A075P1R2)
  2-[(2R,5Z)-2-carboxy-4-methylthiazol-5(2H)-ylidene]ethyl phosphate + 4-amino-2-methyl-5-(diphosphooxymethyl)pyrimidine + 2 H(+) = thiamine phosphate + CO2 + diphosphate [RHEA:47844]
  2-(2-carboxy-4-methylthiazol-5-yl)ethyl phosphate + 4-amino-2-methyl-5-(diphosphooxymethyl)pyrimidine + 2 H(+) = thiamine phosphate + CO2 + diphosphate [RHEA:47848]
  4-methyl-5-(2-phosphooxyethyl)-thiazole + 4-amino-2-methyl-5-(diphosphooxymethyl)pyrimidine + H(+) = thiamine phosphate + diphosphate [RHEA:22328]

Sub-pathway: thiamine diphosphate from thiamine phosphate
Step 1 of 1: thiamine-phosphate kinase (EC 2.7.4.16). Genes: thiL (EP13_12535, A0A075P7Z9)
  thiamine phosphate + ATP = thiamine diphosphate + ADP [RHEA:15913]

Not placed at a step:
Member: phosphomethylpyrimidine synthase (EC 4.1.99.17). Genes: thiC (EP13_00540, A0A075NVD1)
  5-amino-1-(5-phospho-beta-D-ribosyl)imidazole + S-adenosyl-L-methionine = 4-amino-2-methyl-5-(phosphooxymethyl)pyrimidine + CO + 5'-deoxyadenosine + formate + L-methionine + 3 H(+) [RHEA:24840]
Member: thiazole synthase (EC 2.8.1.10). Genes: thiG (EP13_00520, A0A075NS15)
  [ThiS sulfur-carrier protein]-C-terminal-Gly-aminoethanethioate + 2-iminoacetate + 1-deoxy-D-xylulose 5-phosphate = [ThiS sulfur-carrier protein]-C-terminal Gly-Gly + 2-[(2R,5Z)-2-carboxy-4-methylthiazol-5(2H)-ylidene]ethyl phosphate + 2 H2O + H(+) [RHEA:26297]
